Pathway: Carbon fixation pathways in prokaryotes - Pseudomonas sp. StFLB209
KEGG pathway pses00720
Organism: Pseudomonas sp. StFLB209 (Prokaryotes > Bacteria > other Gammaproteobacteria > Pseudomonas)
Derived from the reference map by orthology, which does not show that the pathway is active here.
Class: Metabolism > Energy metabolism

Carbon fixation is an important pathway for autotrophs living in various environments. Plants and cyanobacteria fix CO2 as organic compounds using solar energy mainly by the reductive pentose phosphate cycle (also called Calvin cycle, Calvin-Benson cycle, or Calvin-Benson-Bassham cycle). There are, at least, five additional carbon fixation pathways known to exist in autotrophic bacteria and archaea, which differ in reducing compounds, energy source, and oxygen sensitivity of enzymes. (i) The reductive citric acid cycle (Arnon-Buchanan cycle) is found in microaerophiles and anaerobes, such as green sulfur bacteria. In one complete turn of this cycle, four molecules of CO2 are fixed by the enzymes that are sensitive to oxygen, resulting in the production of one molecule of oxaloacetate, which is itself an intermediate of the cycle. (ii) The reductive acetyl-CoA pathway (Wood-Ljungdahl pathway) is found in strictly anaerobic bacteria and archaea (Proteobacteria, Planctomycetes, Spirochaetes, and Euryarchaeota), some of which are methane-forming. A bifunctional enzyme, carbon monoxide dehydrogenase/acetyl-CoA synthase, catalyzes the reactions from CO2 to CO and from CO2 to a methyl group, and then to generate acetyl-CoA. (iii) The 3-hydroxypropionate bicycle is found in some green non-sulphur bacteria of the family Chloroflexaceae. In one complete turn of this bicycle, three molecules of bicarbonate are converted into one molecule of pyruvate. In addition, this bicycle provides the secondary benefit of useful intermediates for biosynthesis: acetyl-CoA, glyoxylate, and succinyl-CoA. (iv) The hydroxypropionate-hydroxybutyrate cycle is found in aerobic Crenarchaeota, Acidianus, Metallosphaera, and Sulfolobales. Some of the intermediates and the carboxylation reactions are the same as in the 3-hydroxypropionate bicycle. One complete turn of this cycle generates two molecules of acetyl-CoA, one of which is reutilized in the the cycle and the other is removed for cell material biosynthesis. (v) The dicarboxylate-hydroxybutyrate cycle was named after its intermediates: succinate (a kind of dicarboxylate) and hydroxybutyrate. This cycle has been found only in Ignicoccus hospitals, a strictly anaerobic hyperthermophilic archaea. Recent genome study suggests that this cycle may exist in Desulfurococcales (to which Ignicoccus belongs) and Thermoproteales (a taxon close to the origin of archaea). The first half of the cycle, from acetyl-CoA to succinate-CoA, corresponds to the reductive citric acid cycle and the latter half of the cycle, from succinate-CoA to two molecules of acetyl-CoA, corresponds to the hydroxypropionate-hydroxybutyrate cycle.

## Reductive citrate cycle (Arnon-Buchanan cycle) (module M00173, partly present)
1) Acetyl-CoA => Pyruvate. Reaction R01196 or R10866. No gene is listed for this step.
2) Pyruvate => Phosphoenolpyruvate. ATP + Pyruvate + H2O <=> AMP + Phosphoenolpyruvate + Orthophosphate (R00199, EC 2.7.9.2). Catalysed by pyruvate, water dikinase: ppsA (PSCI_4829).
3) Phosphoenolpyruvate => Oxaloacetate. Orthophosphate + Oxaloacetate <=> H2O + Phosphoenolpyruvate + CO2 (R00345, EC 4.1.1.31). Catalysed by phosphoenolpyruvate carboxylase: PSCI_0112.
* Alternative to steps 2-3: Pyruvate => Oxaloacetate. ATP + Pyruvate + HCO3- <=> ADP + Orthophosphate + Oxaloacetate (R00344, EC 6.4.1.1). Catalysed by pyruvate carboxylase subunit A: PSCI_1832; pyruvate carboxylase subunit B: PSCI_1833.
4) Oxaloacetate => (S)-Malate. Reaction R00342. No gene is listed for this step.
5) (S)-Malate <=> Fumarate. (S)-Malate <=> Fumarate + H2O (R01082, EC 4.2.1.2). Catalysed by fumarate hydratase, class I: PSCI_2927; fumarate hydratase, class II: PSCI_0362, fumC (PSCI_2805).
6) Fumarate <=> Succinate. Quinone + Succinate <=> Hydroquinone + Fumarate (R02164, EC 1.3.5.1). Catalysed by succinate dehydrogenase flavoprotein subunit: sdhA (PSCI_3835); succinate dehydrogenase iron-sulfur subunit: sdhB (PSCI_3836); succinate dehydrogenase cytochrome b subunit: PSCI_3833; succinate dehydrogenase membrane anchor subunit: PSCI_3834.
7) Succinate => Succinyl-CoA. ATP + Succinate + CoA <=> ADP + Orthophosphate + Succinyl-CoA (R00405, EC 6.2.1.5). Catalysed by succinyl-CoA synthetase alpha subunit: PSCI_3841; succinyl-CoA synthetase beta subunit: sucC (PSCI_3840).
8) Succinyl-CoA => 2-Oxoglutarate. Reaction R01197. No gene is listed for this step.
9) 2-Oxoglutarate => Isocitrate. Isocitrate + NADP+ <=> 2-Oxoglutarate + CO2 + NADPH + H+ (R00267, EC 1.1.1.42). Catalysed by isocitrate dehydrogenase: icd (PSCI_5413), icd (PSCI_5414).
10) Isocitrate => cis-Aconitate. Isocitrate <=> cis-Aconitate + H2O (R01900, EC 4.2.1.3). Catalysed by aconitate hydratase: acnA (PSCI_3669); aconitate hydratase 2 / 2-methylisocitrate dehydratase: PSCI_5519.
11) cis-Aconitate => Citrate. Citrate <=> cis-Aconitate + H2O (R01325, EC 4.2.1.3). Catalysed by aconitate hydratase: acnA; aconitate hydratase 2 / 2-methylisocitrate dehydratase: PSCI_5519.
12) Citrate => (3S)-Citryl-CoA. Reaction R01322. No gene is listed for this step.
13) (3S)-Citryl-CoA => Oxaloacetate + Acetyl-CoA. Reaction R00354. No gene is listed for this step.

## Further reactions
* Acetyl-CoA => Malonyl-CoA. ATP + Acetyl-CoA + HCO3- <=> ADP + Orthophosphate + Malonyl-CoA (R00742, EC 6.4.1.2). Catalysed by acetyl-CoA carboxylase, biotin carboxylase subunit: PSCI_2428, accC2 (PSCI_4977); acetyl-CoA carboxylase carboxyl transferase subunit alpha: PSCI_3167; acetyl-CoA carboxylase carboxyl transferase subunit beta: PSCI_5577; acetyl-CoA carboxylase biotin carboxyl carrier protein: PSCI_2429, PSCI_4976, PSCI_4978.
* Propenoyl-CoA => Propanoyl-CoA. Propanoyl-CoA + NADP+ <=> Propenoyl-CoA + NADPH + H+ (R00919, EC 1.3.1.84). Catalysed by acryloyl-coenzyme A reductase: PSCI_5565.
* Acetoacetyl-CoA => Acetyl-CoA. 2 Acetyl-CoA <=> CoA + Acetoacetyl-CoA (R00238, EC 2.3.1.9). Catalysed by acetyl-CoA C-acetyltransferase: PSCI_1095, PSCI_1266, PSCI_1560, PSCI_4285.
* 10-Formyltetrahydrofolate => 5,10-Methenyltetrahydrofolate. 5,10-Methenyltetrahydrofolate + H2O <=> 10-Formyltetrahydrofolate + H+ (R01655, EC 3.5.4.9). Catalysed by methylenetetrahydrofolate dehydrogenase (NADP+) / methenyltetrahydrofolate cyclohydrolase: PSCI_3588, PSCI_4493, PSCI_4658, PSCI_4793.
* 5,10-Methenyltetrahydrofolate => 5,10-Methylenetetrahydrofolate. 5,10-Methylenetetrahydrofolate + NADP+ <=> 5,10-Methenyltetrahydrofolate + NADPH (R01220, EC 1.5.1.5). Catalysed by methylenetetrahydrofolate dehydrogenase (NADP+) / methenyltetrahydrofolate cyclohydrolase: PSCI_3588, PSCI_4493, PSCI_4658, PSCI_4793.
* 5,10-Methylenetetrahydrofolate => 5-Methyltetrahydrofolate. 5-Methyltetrahydrofolate + NAD+ <=> 5,10-Methylenetetrahydrofolate + NADH + H+ (R07168, EC 1.5.1.54). Catalysed by methylenetetrahydrofolate reductase (NADH): PSCI_2104, PSCI_4763.
* Acetyl-CoA <=> Acetyl phosphate. Acetyl-CoA + Orthophosphate <=> CoA + Acetyl phosphate (R00230, EC 2.3.1.8). Catalysed by phosphate acetyltransferase: PSCI_0780.
* Acetate => Acetyl-CoA. ATP + Acetate + CoA <=> AMP + Diphosphate + Acetyl-CoA (R00235, EC 6.2.1.1). Catalysed by acetyl-CoA synthetase: acsA2 (PSCI_0173), acs_2 (PSCI_0985).

## Compounds on the reference map, across all species
CO2; Pyruvate; Acetyl-CoA; 2-Oxoglutarate; Acetate; Oxaloacetate; Succinate; Glyoxylate; Formate; Phosphoenolpyruvate; Malonyl-CoA; Succinyl-CoA; Propanoyl-CoA; Tetrahydrofolate; Fumarate; 5,10-Methylenetetrahydrofolate; (S)-Malate; Citrate; 3-Oxopropanoate; Acetyl phosphate; Succinate semialdehyde; 10-Formyltetrahydrofolate; CO; HCO3-; Isocitrate; Acetoacetyl-CoA; cis-Aconitate; 5-Methyltetrahydrofolate; 5,10-Methenyltetrahydrofolate; (3S)-Citryl-CoA; (S)-Methylmalonyl-CoA; Crotonoyl-CoA; Propenoyl-CoA; 4-Hydroxybutanoic acid; (3S)-Citramalyl-CoA; 3-Hydroxypropanoate; (S)-3-Hydroxybutanoyl-CoA; (R)-Methylmalonyl-CoA; L-Malyl-CoA; 3-Hydroxypropionyl-CoA; L-erythro-3-Methylmalyl-CoA; 2-Methylfumaryl-CoA; 4-Hydroxybutyryl-CoA; 3-Methylfumaryl-CoA

## Related pathways
* Carbon fixation by Calvin cycle
